Organism: Lonicera japonica
Source: MapMan bin assignment (PLAZA 5.0)

Genes assigned to this bin (3):
- Lju170A2T8
- Lju41C39T6
- Lju470C10G2

MapMan bin: Protein modification > phosphorylation > TKL protein kinase superfamily > protein kinase (DUF26)
Identifier: 18.4.1.17
Parent bin: Protein modification > phosphorylation > TKL protein kinase superfamily
